Lipoprotein biosynthesis (diacylglyceryl transfer) in Nitrosomonas ureae

Class: Protein modification. Proteins placed by automatic annotation (unreviewed entries).

Member: phosphatidylglycerol--prolipoprotein diacylglyceryl transferase (EC 2.5.1.145). Genes: lgt (SAMN05216406_10238, A0A0S3AFF7)
  L-cysteinyl-[prolipoprotein] + a 1,2-diacyl-sn-glycero-3-phospho-(1'-sn-glycerol) = an S-1,2-diacyl-sn-glyceryl-L-cysteinyl-[prolipoprotein] + sn-glycerol 1-phosphate + H(+) [RHEA:56712]
